A KEGG organism pathway
Organism: Microbacterium schleiferi (Prokaryotes > Bacteria > Actinomycetota > Microbacterium)
The steps and any description are KEGG's general ones. This genome's genes are matched to them by orthology.

Reaction sequence 1 (genes listed for only part of it):
1. L-Leucine <=> 4-Methyl-2-oxopentanoate. L-Leucine + 2-Oxoglutarate <=> 4-Methyl-2-oxopentanoate + L-Glutamate (R01090, EC 2.6.1.42). Catalysed by branched-chain amino acid aminotransferase: IT882_09670.
2. 4-Methyl-2-oxopentanoate + Enzyme N6-(lipoyl)lysine => [Dihydrolipoyllysine-residue (2-methylpropanoyl)transferase] S-(3-methylbutanoyl)dihydrolipoyllysine. 4-Methyl-2-oxopentanoate + Thiamin diphosphate <=> 3-Methyl-1-hydroxybutyl-ThPP + CO2 (R07601, EC 1.2.4.4). Catalysed by 2-oxoisovalerate dehydrogenase E1 component subunit alpha: IT882_15320; 2-oxoisovalerate dehydrogenase E1 component subunit beta: IT882_15315; 2-oxoisovalerate dehydrogenase E1 component: IT882_11915. Then: 3-Methyl-1-hydroxybutyl-ThPP + Enzyme N6-(lipoyl)lysine <=> [Dihydrolipoyllysine-residue (2-methylpropanoyl)transferase] S-(3-methylbutanoyl)dihydrolipoyllysine + Thiamin diphosphate (R07602, EC 1.2.4.4). Catalysed by 2-oxoisovalerate dehydrogenase E1 component subunit alpha: IT882_15320; 2-oxoisovalerate dehydrogenase E1 component subunit beta: IT882_15315; 2-oxoisovalerate dehydrogenase E1 component: IT882_11915.
3. [Dihydrolipoyllysine-residue (2-methylpropanoyl)transferase] S-(3-methylbutanoyl)dihydrolipoyllysine => 3-Methylbutanoyl-CoA + Enzyme N6-(dihydrolipoyl)lysine. 3-Methylbutanoyl-CoA + Enzyme N6-(dihydrolipoyl)lysine <=> CoA + [Dihydrolipoyllysine-residue (2-methylpropanoyl)transferase] S-(3-methylbutanoyl)dihydrolipoyllysine (R04097, EC 2.3.1.168). Catalysed by 2-oxoisovalerate dehydrogenase E2 component (dihydrolipoyl transacylase): IT882_15310.
4. Enzyme N6-(dihydrolipoyl)lysine => Enzyme N6-(lipoyl)lysine. Enzyme N6-(dihydrolipoyl)lysine + NAD+ <=> Enzyme N6-(lipoyl)lysine + NADH + H+ (R07618, EC 1.8.1.4). Catalysed by dihydrolipoyl dehydrogenase: lpdA (IT882_06060), lpdA (IT882_07915).
5. From the product of step 3: 3-Methylbutanoyl-CoA => 3-Methylcrotonyl-CoA. 3-Methylbutanoyl-CoA + FAD <=> 3-Methylcrotonyl-CoA + FADH2 (R04095, EC 1.3.8.7). Catalysed by acyl-CoA dehydrogenase: IT882_00760.
6. 3-Methylcrotonyl-CoA => 3-Methylglutaconyl-CoA. Reaction R04138. No gene is listed for this step.
7. 3-Methylglutaconyl-CoA <=> (S)-3-Hydroxy-3-methylglutaryl-CoA. Reaction R02085. No gene is listed for this step.
8. (S)-3-Hydroxy-3-methylglutaryl-CoA => Acetoacetate. Reaction R01360. No gene is listed for this step.

Further reactions:
  Propanoyl-CoA => (S)-Methylmalonyl-CoA. ATP + Propanoyl-CoA + HCO3- <=> ADP + Orthophosphate + (S)-Methylmalonyl-CoA (R01859, EC 6.4.1.3). Catalysed by acetyl-CoA/propionyl-CoA/long-chain acyl-CoA carboxylase, biotin carboxylase, biotin carboxyl carrier protein: IT882_03585; propionyl-CoA/long-chain acyl-CoA carboxylase carboxyl transferase subunit: IT882_03620.
  3-Methyl-2-oxobutanoic acid + Thiamin diphosphate => 2-Methyl-1-hydroxypropyl-ThPP. 3-Methyl-2-oxobutanoic acid + Thiamin diphosphate <=> 2-Methyl-1-hydroxypropyl-ThPP + CO2 (R07599, EC 1.2.4.4). Catalysed by 2-oxoisovalerate dehydrogenase E1 component subunit alpha: IT882_15320; 2-oxoisovalerate dehydrogenase E1 component subunit beta: IT882_15315; 2-oxoisovalerate dehydrogenase E1 component: IT882_11915.
  2-Methyl-1-hydroxypropyl-ThPP + Enzyme N6-(lipoyl)lysine <=> [Dihydrolipoyllysine-residue (2-methylpropanoyl)transferase] S-(2-methylpropanoyl)dihydrolipoyllysine + Thiamin diphosphate (R07600, EC 1.2.4.4). Catalysed by 2-oxoisovalerate dehydrogenase E1 component subunit alpha: IT882_15320; 2-oxoisovalerate dehydrogenase E1 component subunit beta: IT882_15315; 2-oxoisovalerate dehydrogenase E1 component: IT882_11915.
  (S)-3-Methyl-2-oxopentanoic acid + Thiamin diphosphate => 2-Methyl-1-hydroxybutyl-ThPP. (S)-3-Methyl-2-oxopentanoic acid + Thiamin diphosphate <=> 2-Methyl-1-hydroxybutyl-ThPP + CO2 (R07603, EC 1.2.4.4). Catalysed by 2-oxoisovalerate dehydrogenase E1 component subunit alpha: IT882_15320; 2-oxoisovalerate dehydrogenase E1 component subunit beta: IT882_15315; 2-oxoisovalerate dehydrogenase E1 component: IT882_11915.
  Enzyme N6-(lipoyl)lysine + 2-Methyl-1-hydroxybutyl-ThPP => [Dihydrolipoyllysine-residue (2-methylpropanoyl)transferase] S-(2-methylbutanoyl)dihydrolipoyllysine + Thiamin diphosphate. 2-Methyl-1-hydroxybutyl-ThPP + Enzyme N6-(lipoyl)lysine <=> [Dihydrolipoyllysine-residue (2-methylpropanoyl)transferase] S-(2-methylbutanoyl)dihydrolipoyllysine + Thiamin diphosphate (R07604, EC 1.2.4.4). Catalysed by 2-oxoisovalerate dehydrogenase E1 component subunit alpha: IT882_15320; 2-oxoisovalerate dehydrogenase E1 component subunit beta: IT882_15315; 2-oxoisovalerate dehydrogenase E1 component: IT882_11915.
  [Dihydrolipoyllysine-residue (2-methylpropanoyl)transferase] S-(2-methylbutanoyl)dihydrolipoyllysine => (S)-2-Methylbutanoyl-CoA + Enzyme N6-(dihydrolipoyl)lysine. (S)-2-Methylbutanoyl-CoA + Enzyme N6-(dihydrolipoyl)lysine <=> CoA + [Dihydrolipoyllysine-residue (2-methylpropanoyl)transferase] S-(2-methylbutanoyl)dihydrolipoyllysine (R03174, EC 2.3.1.168). Catalysed by 2-oxoisovalerate dehydrogenase E2 component (dihydrolipoyl transacylase): IT882_15310.
  (S)-2-Methylbutanoyl-CoA => 2-Methylbut-2-enoyl-CoA. (S)-2-Methylbutanoyl-CoA + Acceptor <=> 2-Methylbut-2-enoyl-CoA + Reduced acceptor (R03172, EC 1.3.8.7). Catalysed by acyl-CoA dehydrogenase: IT882_00760.
  2-Methylbut-2-enoyl-CoA => (2S,3S)-3-Hydroxy-2-methylbutanoyl-CoA. (2S,3S)-3-Hydroxy-2-methylbutanoyl-CoA <=> 2-Methylbut-2-enoyl-CoA + H2O (R04204, EC 4.2.1.17). Catalysed by enoyl-CoA hydratase: IT882_14415.
  2-Methylacetoacetyl-CoA => Propanoyl-CoA + Acetyl-CoA. Propanoyl-CoA + Acetyl-CoA <=> CoA + 2-Methylacetoacetyl-CoA (R00927, EC 2.3.1.16). Catalysed by acetyl-CoA acyltransferase: IT882_07820, IT882_14420.
  Acetyl-CoA <=> Acetoacetyl-CoA. 2 Acetyl-CoA <=> CoA + Acetoacetyl-CoA (R00238, EC 2.3.1.16). Catalysed by acetyl-CoA acyltransferase: IT882_07820, IT882_14420.
  [Dihydrolipoyllysine-residue (2-methylpropanoyl)transferase] S-(2-methylpropanoyl)dihydrolipoyllysine => 2-Methylpropanoyl-CoA + Enzyme N6-(dihydrolipoyl)lysine. 2-Methylpropanoyl-CoA + Enzyme N6-(dihydrolipoyl)lysine <=> CoA + [Dihydrolipoyllysine-residue (2-methylpropanoyl)transferase] S-(2-methylpropanoyl)dihydrolipoyllysine (R02662, EC 2.3.1.168). Catalysed by 2-oxoisovalerate dehydrogenase E2 component (dihydrolipoyl transacylase): IT882_15310.
  2-Methylpropanoyl-CoA => 2-Methylprop-2-enoyl-CoA. 2-Methylpropanoyl-CoA + Acceptor <=> 2-Methylprop-2-enoyl-CoA + Reduced acceptor (R02661, EC 1.3.8.7). Catalysed by acyl-CoA dehydrogenase: IT882_00760.
  2-Methylprop-2-enoyl-CoA => (S)-3-Hydroxyisobutyryl-CoA. 2-Methylprop-2-enoyl-CoA + H2O <=> (S)-3-Hydroxyisobutyryl-CoA (R04224, EC 4.2.1.17). Catalysed by enoyl-CoA hydratase: IT882_14415.
  (S)-3-Hydroxyisobutyrate <=> (S)-Methylmalonate semialdehyde. (S)-3-Hydroxyisobutyrate + NAD+ <=> (S)-Methylmalonate semialdehyde + NADH + H+ (R05066, EC 1.1.1.31). Catalysed by 3-hydroxyisobutyrate dehydrogenase: IT882_06630.
  3-Methylcrotonyl-CoA <=> 3-Hydroxyisovaleryl-CoA. 3-Hydroxyisovaleryl-CoA <=> 3-Methylcrotonyl-CoA + H2O (R04137, EC 4.2.1.17). Catalysed by enoyl-CoA hydratase: IT882_14415.
  Acetoacetate <=> Acetoacetyl-CoA. Succinyl-CoA + Acetoacetate <=> Succinate + Acetoacetyl-CoA (R00410, EC 2.8.3.5). Catalysed by 3-oxoacid CoA-transferase subunit B: IT882_09745.
  L-Valine <=> 3-Methyl-2-oxobutanoic acid. L-Valine + 2-Oxoglutarate <=> 3-Methyl-2-oxobutanoic acid + L-Glutamate (R01214, EC 2.6.1.42). Catalysed by branched-chain amino acid aminotransferase: IT882_09670.
  2-Methyl-3-oxopropanoate => Propanoyl-CoA. 2-Methyl-3-oxopropanoate + CoA + NAD+ <=> Propanoyl-CoA + CO2 + NADH + H+ (R00922, EC 1.2.1.27). Catalysed by malonate-semialdehyde dehydrogenase (acetylating) / methylmalonate-semialdehyde dehydrogenase: IT882_01380.
  L-Isoleucine <=> (S)-3-Methyl-2-oxopentanoic acid. L-Isoleucine + 2-Oxoglutarate <=> (S)-3-Methyl-2-oxopentanoic acid + L-Glutamate (R02199, EC 2.6.1.42). Catalysed by branched-chain amino acid aminotransferase: IT882_09670.
  L-3-Aminoisobutanoate <=> (S)-Methylmalonate semialdehyde. L-3-Aminoisobutanoate + 2-Oxoglutarate <=> (S)-Methylmalonate semialdehyde + L-Glutamate (R04188, EC 2.6.1.22). Catalysed by 4-aminobutyrate aminotransferase / (S)-3-amino-2-methylpropionate transaminase / 5-aminovalerate transaminase: gabT (IT882_12755).

Name of this pathway: Valine, leucine and isoleucine degradation - Microbacterium schleiferi
KEGG pathway msf00280
Class: Metabolism > Amino acid metabolism
